One subsystem of 16bestgem Ascophyllum nodosum MALE, a genome-scale metabolic model of Ascophyllum nodosum: 3 reactions and 7 genes.

1. RXN-16574
   S-sulfinatoglutathione + H2O -> glutathione + sulfite + H+  (cytosol)

2. RXN-19040
   S-sulfanylglutathione + sulfite + H+ -> glutathione + thiosulfate  (cytosol)
   Genes: (A_nodosum_M_contig592_39_1) or (A_nodosum_M_contig825_29_1) or (A_nodosum_M_contig90_49_1) or (A_nodosum_M_contig229_45_1) or (A_nodosum_M_contig126_26_1)

3. Sulfite:oxygen oxidoreductase
   sulfite + dioxygen + H2O -> sulfate + hydrogen peroxide  (cytosol)
   Genes: (A_nodosum_M_contig472_11_7) or (A_nodosum_M_contig589_17_2)

Subsystem: sulfide oxidation IV (metazoa)